L-arginine biosynthesis in Strix occidentalis caurina

Class: Amino-acid biosynthesis. Proteins placed by automatic annotation (unreviewed entries).

Sub-pathway: L-arginine from L-ornithine and carbamoyl phosphate
Step 2 of 3: argininosuccinate synthase (EC 6.3.4.5). Genes: ENSSOCG00000005186.1 (A0A8D0EWQ2)
  L-citrulline + L-aspartate + ATP = 2-(N(omega)-L-arginino)succinate + AMP + diphosphate + H(+) [RHEA:10932]
